Organism: Cyanidiococcus yangmingshanensis. Proteins placed by automatic annotation (unreviewed entries).

Sub-pathway: lanosterol from farnesyl diphosphate
Step 2 of 3: squalene monooxygenase (EC 1.14.14.17). Genes: F1559_003848 (A0A7J7IFR8)
  squalene + reduced [NADPH--hemoprotein reductase] + O2 = (S)-2,3-epoxysqualene + oxidized [NADPH--hemoprotein reductase] + H2O + H(+) [RHEA:25282]

Pathway: lanosterol biosynthesis (terpene metabolism) in Cyanidiococcus yangmingshanensis.
